Peptidyl-diphthamide biosynthesis in Halopenitus persicus

Class: Protein modification. Proteins placed by automatic annotation (unreviewed entries).

Member: diphthine synthase (EC 2.1.1.98). Genes: dphB (SAMN05216564_104279, A0A1H3IW22)
  2-[(3S)-amino-3-carboxypropyl]-L-histidyl-[translation elongation factor 2] + 3 S-adenosyl-L-methionine = diphthine-[translation elongation factor 2] + 3 S-adenosyl-L-homocysteine + 3 H(+) [RHEA:36415]
Member: 2-(3-amino-3-carboxypropyl)histidine synthase (EC 2.5.1.108). Genes: SAMN05216564_103114 (A0A1H3H4Z0)
  L-histidyl-[translation elongation factor 2] + S-adenosyl-L-methionine = 2-[(3S)-amino-3-carboxypropyl]-L-histidyl-[translation elongation factor 2] + S-methyl-5'-thioadenosine + H(+) [RHEA:36783]
